Pathway: Lysine degradation - Entomomonas sp. E2T0
KEGG pathway ento00310
Organism: Entomomonas sp. E2T0 (Prokaryotes > Bacteria > other Gammaproteobacteria > Entomomonas)
The steps and any description are KEGG's general ones. This genome's genes are matched to them by orthology.
Only part of this genome's gene assignments is listed here.
Class: Metabolism > Amino acid metabolism

Reactions:
* 5-Aminopentanoate <=> 5-Oxopentanoate. 5-Aminopentanoate + 2-Oxoglutarate <=> 5-Oxopentanoate + L-Glutamate (R02274, EC 2.6.1.48). Catalysed by 4-aminobutyrate aminotransferase / (S)-3-amino-2-methylpropionate transaminase / 5-aminovalerate transaminase: MTZ49_12110; 5-aminovalerate/4-aminobutyrate aminotransferase: gabT (MTZ49_14895).
* Glutaryl-CoA => Crotonoyl-CoA. Glutaryl-CoA + Electron-transferring flavoprotein <=> Crotonoyl-CoA + Reduced electron-transferring flavoprotein + CO2 (R02488, EC 1.3.8.6). Catalysed by glutaryl-CoA dehydrogenase: MTZ49_05715.
* Crotonoyl-CoA => (S)-3-Hydroxybutanoyl-CoA. (S)-3-Hydroxybutanoyl-CoA <=> Crotonoyl-CoA + H2O (R03026, EC 4.2.1.17). Catalysed by 3-hydroxyacyl-CoA dehydrogenase / enoyl-CoA hydratase / 3-hydroxybutyryl-CoA epimerase / enoyl-CoA isomerase: fadB (MTZ49_14590).
* (S)-3-Hydroxybutanoyl-CoA <=> Acetoacetyl-CoA. (S)-3-Hydroxybutanoyl-CoA + NAD+ <=> Acetoacetyl-CoA + NADH + H+ (R01975, EC 1.1.1.35). Catalysed by 3-hydroxyacyl-CoA dehydrogenase / enoyl-CoA hydratase / 3-hydroxybutyryl-CoA epimerase / enoyl-CoA isomerase: fadB.
* Acetoacetyl-CoA => Acetyl-CoA. 2 Acetyl-CoA <=> CoA + Acetoacetyl-CoA (R00238, EC 2.3.1.9). Catalysed by acetyl-CoA C-acetyltransferase: MTZ49_06775.
* [Dihydrolipoyllysine-residue succinyltransferase] S-glutaryldihydrolipoyllysine => Glutaryl-CoA. Glutaryl-CoA + Enzyme N6-(dihydrolipoyl)lysine <=> CoA + [Dihydrolipoyllysine-residue succinyltransferase] S-glutaryldihydrolipoyllysine (R02571, EC 2.3.1.61). Catalysed by 2-oxoglutarate dehydrogenase E2 component (dihydrolipoamide succinyltransferase): odhB (MTZ49_12575).
* Enzyme N6-(dihydrolipoyl)lysine => Enzyme N6-(lipoyl)lysine. Enzyme N6-(dihydrolipoyl)lysine + NAD+ <=> Enzyme N6-(lipoyl)lysine + NADH + H+ (R07618, EC 1.8.1.4). Catalysed by dihydrolipoyl dehydrogenase: lpdA (MTZ49_12570).
